Ribosome 30S subunit in Aureliella helgolandensis Q31a

Genome GCF_007752135.1 (Planctomycetota); 20 of 21 orthologous groups present.

- RpsA, Ribosomal protein S1 (COG0539): Q31a_RS09540 (WP_145076975.1, 577 aa), Q31a_RS12595 (WP_145078086.1, 628 aa)
- RpsB, Ribosomal protein S2 (COG0052): Q31a_RS11775 (WP_145077774.1, 250 aa)
- RpsC, Ribosomal protein S3 (COG0092): Q31a_RS04230 (WP_145074461.1, 240 aa)
- RpsD, Ribosomal protein S4 or related protein (COG0522): Q31a_RS26420 (WP_145084815.1, 202 aa)
- RpsE, Ribosomal protein S5 (COG0098): Q31a_RS04175 (WP_231691215.1, 160 aa)
- RpsF, Ribosomal protein S6 (COG0360): Q31a_RS23125 (WP_197355557.1, 134 aa)
- RpsG, Ribosomal protein S7 (COG0049): Q31a_RS06165 (WP_145075514.1, 156 aa)
- RpsH, Ribosomal protein S8 (COG0096): Q31a_RS04190 (WP_145074436.1, 131 aa)
- RpsI, Ribosomal protein S9 (COG0103): Q31a_RS11230 (WP_145077592.1, 137 aa)
- RpsJ, Ribosomal protein S10 (COG0051): Q31a_RS04265 (WP_145074482.1, 108 aa)
- RpsK, Ribosomal protein S11 (COG0100): Q31a_RS04150 (WP_145074411.1, 126 aa)
- RpsL, Ribosomal protein S12 (COG0048): Q31a_RS06170 (WP_145075517.1, 122 aa)
- RpsM, Ribosomal protein S13 (COG0099): Q31a_RS04155 (WP_145074414.1, 127 aa)
- RpsN, Ribosomal protein S14 (COG0199): Q31a_RS04195 (WP_145074440.1, 61 aa)
- RpsO, Ribosomal protein S15P/S13E (COG0184): Q31a_RS06525 (WP_145075710.1, 89 aa)
- RpsP, Ribosomal protein S16 (COG0228): Q31a_RS26255 (WP_197355759.1, 124 aa)
- RpsR, Ribosomal protein S18 (COG0238): Q31a_RS04875 (WP_145074828.1, 94 aa)
- RpsS, Ribosomal protein S19 (COG0185): Q31a_RS04240 (WP_145074466.1, 89 aa)
- RpsT, Ribosomal protein S20 (COG0268): Q31a_RS12845 (WP_145078177.1, 90 aa)
- RpsU, Ribosomal protein S21 (COG0828): Q31a_RS25200 (WP_145084129.1, 65 aa)
Not found in this genome: RpsQ (COG0186)
